A KEGG organism pathway
Organism: Bacillus siamensis (Prokaryotes > Bacteria > Bacilli > Bacillus)
The steps and any description are KEGG's general ones. This genome's genes are matched to them by orthology.

Reaction sequence 1 (genes listed for only part of it):
(1) Tetrahydrofolate <=> 5,10-Methylenetetrahydrofolate. 5,10-Methylenetetrahydrofolate + Glycine + H2O <=> Tetrahydrofolate + L-Serine (R00945, EC 2.1.2.1). Catalysed by glycine hydroxymethyltransferase: CWD84_02060.
(2) 5,10-Methylenetetrahydrofolate <=> 5,10-Methenyltetrahydrofolate. 5,10-Methylenetetrahydrofolate + NADP+ <=> 5,10-Methenyltetrahydrofolate + NADPH (R01220, EC 1.5.1.5). Catalysed by methylenetetrahydrofolate dehydrogenase (NADP+) / methenyltetrahydrofolate cyclohydrolase: CWD84_09625.
(3) 5,10-Methenyltetrahydrofolate <=> 10-Formyltetrahydrofolate. 5,10-Methenyltetrahydrofolate + H2O <=> 10-Formyltetrahydrofolate + H+ (R01655, EC 3.5.4.9). Catalysed by methylenetetrahydrofolate dehydrogenase (NADP+) / methenyltetrahydrofolate cyclohydrolase: CWD84_09625.
(4) 10-Formyltetrahydrofolate <=> Tetrahydrofolate. Reaction R00943. No gene is listed for this step.

Further reactions:
* 5-Methyltetrahydrofolate <=> Tetrahydrofolate. 5-Methyltetrahydrofolate + L-Homocysteine <=> Tetrahydrofolate + L-Methionine (R00946, EC 2.1.1.13). Catalysed by methionine synthase / methylenetetrahydrofolate reductase (NADH): CWD84_16220.
* Tetrahydrofolate <=> 5,10-Methylenetetrahydrofolate. [Protein]-S8-aminomethyldihydrolipoyllysine + Tetrahydrofolate <=> Dihydrolipoylprotein + 5,10-Methylenetetrahydrofolate + Ammonia (R04125, EC 2.1.2.10). Catalysed by glycine cleavage system T protein (aminomethyltransferase): gcvT (CWD84_09500).
* 5,10-Methylenetetrahydrofolate <=> Dihydrofolate. dUMP + 5,10-Methylenetetrahydrofolate <=> Dihydrofolate + dTMP (R02101, EC 2.1.1.45). Catalysed by thymidylate synthase: CWD84_10990.
* Dihydrofolate <=> Tetrahydrofolate. Tetrahydrofolate + NAD+ <=> Dihydrofolate + NADH + H+ (R00936, EC 1.5.1.3). Catalysed by dihydrofolate reductase: CWD84_10995.
* Dihydrofolate <=> Tetrahydrofolate. Tetrahydrofolate + NADP+ <=> Dihydrofolate + NADPH + H+ (R00939, EC 1.5.1.3). Catalysed by dihydrofolate reductase: CWD84_10995.
* 5,10-Methylenetetrahydrofolate => 5-Methyltetrahydrofolate. 5-Methyltetrahydrofolate + NAD+ <=> 5,10-Methylenetetrahydrofolate + NADH + H+ (R07168, EC 1.5.1.54). Catalysed by methionine synthase / methylenetetrahydrofolate reductase (NADH): CWD84_16220.
* 5,10-Methenyltetrahydrofolate => Folinic acid. Folinic acid <=> 5,10-Methenyltetrahydrofolate + H2O (R02300, EC 2.1.2.10). Catalysed by glycine cleavage system T protein (aminomethyltransferase): gcvT.
* Folinic acid => 5,10-Methenyltetrahydrofolate. ATP + Folinic acid + H+ <=> ADP + Orthophosphate + 5,10-Methenyltetrahydrofolate (R02301, EC 6.3.3.2). Catalysed by 5-formyltetrahydrofolate cyclo-ligase: CWD84_09340.
* 5,10-Methenyltetrahydrofolate => Tetrahydrofolate. 5'-Phosphoribosylglycinamide + 5,10-Methenyltetrahydrofolate + H2O <=> 5'-Phosphoribosyl-N-formylglycinamide + Tetrahydrofolate (R04326, EC 2.1.2.2). Catalysed by phosphoribosylglycinamide formyltransferase 1: CWD84_18565.
* 10-Formyltetrahydrofolate => Tetrahydrofolate. 10-Formyltetrahydrofolate + H2O <=> Formate + Tetrahydrofolate (R00944, EC 3.5.1.10). Catalysed by formyltetrahydrofolate deformylase: purU (CWD84_14795).
* 10-Formyltetrahydrofolate => Tetrahydrofolate. L-Methionyl-tRNA + 10-Formyltetrahydrofolate <=> Tetrahydrofolate + N-Formylmethionyl-tRNA (R03940, EC 2.1.2.9). Catalysed by methionyl-tRNA formyltransferase: CWD84_13445.
* 10-Formyltetrahydrofolate <=> Tetrahydrofolate. 10-Formyltetrahydrofolate + 5'-Phosphoribosylglycinamide <=> Tetrahydrofolate + 5'-Phosphoribosyl-N-formylglycinamide (R04325, EC 2.1.2.2). Catalysed by phosphoribosylglycinamide formyltransferase 1: CWD84_18565.
* 10-Formyltetrahydrofolate <=> Tetrahydrofolate. 10-Formyltetrahydrofolate + 1-(5'-Phosphoribosyl)-5-amino-4-imidazolecarboxamide <=> Tetrahydrofolate + 1-(5'-Phosphoribosyl)-5-formamido-4-imidazolecarboxamide (R04560, EC 2.1.2.3). Catalysed by phosphoribosylaminoimidazolecarboxamide formyltransferase / IMP cyclohydrolase: purH (CWD84_18560).
* Folate => Tetrahydrofolate. Tetrahydrofolate + 2 NAD+ <=> Folate + 2 NADH + 2 H+ (R00937, EC 1.5.1.3). Catalysed by dihydrofolate reductase: CWD84_10995.
* Folate => Tetrahydrofolate. Tetrahydrofolate + 2 NADP+ <=> Folate + 2 NADPH + 2 H+ (R00940, EC 1.5.1.3). Catalysed by dihydrofolate reductase: CWD84_10995.
* Folate <=> Dihydrofolate. Dihydrofolate + NAD+ <=> Folate + NADH + H+ (R02235, EC 1.5.1.3). Catalysed by dihydrofolate reductase: CWD84_10995.
* Folate <=> Dihydrofolate. Dihydrofolate + NADP+ <=> Folate + NADPH + H+ (R02236, EC 1.5.1.3). Catalysed by dihydrofolate reductase: CWD84_10995.

Compounds on the reference map, across all species:
Tetrahydrofolate; 5,10-Methylenetetrahydrofolate; 10-Formyltetrahydrofolate; Dihydrofolate; 5-Methyltetrahydrofolate; 5,10-Methenyltetrahydrofolate; Folate; 5-Formiminotetrahydrofolate; Folinic acid

The pathway described above: One carbon pool by folate - Bacillus siamensis
KEGG pathway bsia00670
Class: Metabolism > Metabolism of cofactors and vitamins

Modules complete in this genome:
* Tetrahydrofolate biosynthesis, GTP => THF (M00126)
* Betaine biosynthesis, choline => betaine (M00555)
* Glycine cleavage system (M00621)

Related pathways:
* Folate biosynthesis
